MapMan bin: Solute transport > primary active transport > P-type ATPase superfamily
Species: Digitaria exilis
Database: MapMan bin assignment (PLAZA 5.0)
Identifier: 24.1.2
Parent bin: Solute transport > primary active transport
Child terms with annotated genes: Solute transport > primary active transport > P-type ATPase superfamily > P1 family (21); Solute transport > primary active transport > P-type ATPase superfamily > P2 family (28); Solute transport > primary active transport > P-type ATPase superfamily > P3 family (19); Solute transport > primary active transport > P-type ATPase superfamily > P4 family (34); Solute transport > primary active transport > P-type ATPase superfamily > P5 family (2)

Solute transport > primary active transport > P-type ATPase superfamily > P1 family (21):
DexiUA01G0024880, Dexi2B01G0007310, Dexi9B01G0044730, Dexi1B01G0005490, Dexi1A01G0007960, Dexi4B01G0021860, Dexi4B01G0021080, Dexi6B01G0015340, Dexi4A01G0020050, Dexi7A01G0015070, DexiUA01G0024750, Dexi7B01G0015830, Dexi4A01G0022550, Dexi2A01G0008000, Dexi9A01G0045420, Dexi1B01G0007660, Dexi4A01G0021830, Dexi4B01G0019560, Dexi7A01G0015040, Dexi6A01G0015860, Dexi1A01G0005790

Solute transport > primary active transport > P-type ATPase superfamily > P2 family (28):
- Dexi1A01G0006130
- Dexi2A01G0022180
- Dexi2B01G0020630
- Dexi3A01G0002250
- Dexi3A01G0009320
- Dexi3A01G0019990
- Dexi3A01G0033870
- Dexi3B01G0002280
- Dexi3B01G0009430
- Dexi3B01G0020600
- Dexi3B01G0035500
- Dexi5A01G0038280
- Dexi5B01G0038150
- Dexi6A01G0017520
- Dexi6A01G0018590
- Dexi6B01G0016220
- Dexi6B01G0017440
- Dexi7A01G0018110
- Dexi7B01G0018760
- Dexi8A01G0002340
- Dexi8B01G0002120
- Dexi9A01G0010110
- Dexi9A01G0016270
- Dexi9A01G0039320
- Dexi9A01G0043810
- Dexi9B01G0009690
- Dexi9B01G0038310
- Dexi9B01G0043020

Solute transport > primary active transport > P-type ATPase superfamily > P3 family (19):
- Dexi9A01G0048200
- Dexi9A01G0012890
- Dexi4A01G0005990
- Dexi6A01G0009010
- Dexi3B01G0038470
- Dexi2A01G0005830
- Dexi3A01G0036630
- Dexi6B01G0007750
- Dexi4B01G0018480
- Dexi1A01G0030240
- Dexi4A01G0018940
- Dexi9B01G0015550
- Dexi9A01G0049790
- Dexi7A01G0021510
- Dexi4B01G0004860
- Dexi1B01G0029130
- Dexi2B01G0005310
- Dexi7B01G0022190
- Dexi9B01G0047610

Solute transport > primary active transport > P-type ATPase superfamily > P4 family (34):
- Dexi1A01G0005910
- Dexi2A01G0026110
- Dexi2A01G0031670
- Dexi2B01G0024710
- Dexi2B01G0030560
- Dexi3A01G0014260
- Dexi3A01G0018170
- Dexi3B01G0014450
- Dexi3B01G0018590
- Dexi4A01G0013310
- Dexi4A01G0015630
- Dexi4A01G0019990
- Dexi4B01G0013410
- Dexi4B01G0015570
- Dexi4B01G0019520
- Dexi5A01G0013080
- Dexi5B01G0013360
- Dexi6A01G0012250
- Dexi6B01G0010480
- Dexi7A01G0003570
- Dexi7B01G0004460
- Dexi9A01G0006190
- Dexi9A01G0023640
- Dexi9A01G0036670
- Dexi9A01G0036680
- Dexi9A01G0037010
- Dexi9A01G0037020
- Dexi9A01G0048870
- Dexi9B01G0005900
- Dexi9B01G0023090
- Dexi9B01G0035330
- Dexi9B01G0035340
- Dexi9B01G0035840
- Dexi9B01G0035850

Solute transport > primary active transport > P-type ATPase superfamily > P5 family (2):
- Dexi3A01G0024450
- Dexi3B01G0025110
